A KEGG organism pathway
Organism: Pandoraea sputorum (Prokaryotes > Bacteria > Betaproteobacteria > Pandoraea)
The steps and any description are KEGG's general ones. This genome's genes are matched to them by orthology.
Only part of this genome's gene assignments is listed here.

[Reactions]
  Geranylgeranyl diphosphate => Prephytoene diphosphate. 2 Geranylgeranyl diphosphate <=> Diphosphate + Prephytoene diphosphate (R02065, EC 2.5.1.32). Catalysed by 15-cis-phytoene synthase: NA29_14290.
  Prephytoene diphosphate => 15-cis-Phytoene. Prephytoene diphosphate <=> Diphosphate + 15-cis-Phytoene (R04218, EC 2.5.1.32). Catalysed by 15-cis-phytoene synthase: NA29_14290.
  Prephytoene diphosphate => 15-cis-Phytoene. Prephytoene diphosphate <=> all-trans-Phytoene + Diphosphate (R07270, EC 2.5.1.32). Catalysed by 15-cis-phytoene synthase: NA29_14290.

The pathway described above: Carotenoid biosynthesis - Pandoraea sputorum
KEGG pathway pspu00906
Class: Metabolism > Metabolism of terpenoids and polyketides
